Alternate Carbon Metabolism in Enterococcus canis NBRC 100695
Subsystem of EMBL GEMs Enterococcus canis NBRC 100695, a genome-scale metabolic model of Enterococcus canis NBRC 100695. It holds 79 reactions and 76 genes.
The model file names no subsystems; reactions are grouped by the subsystem or pathway that their identifiers have in BiGG, VMH, KEGG or MetaCyc, so a group may be only a fragment of its pathway.

1. 2-dehydro-D-gluconate reductase (NADH) (2DGLCNRx)
   H+ + NADH + 2-Dehydro-D-gluconate -> D-Gluconate + NAD+  (cytosol)
   Genes: WP_067396124.1

2. Gluconokinase (GNK), EC 2.7.1.12
   ATP + D-Gluconate -> 6-Phospho-D-gluconate + ADP + H+  (cytosol)
   Genes: WP_067393554.1

3. 2hh24dd hydratase (2HH24DDH1)
   H2O + 2-Hydroxyhepta-2-4-dienedioate -> 2,4-Dihydroxyhept-2-enedioate  (cytosol)
   Genes: WP_067393183.1

4. 2,4-dihydroxyhept-2-ene-1,7-dioic acid aldolase (DHEDAA), EC 4.1.2.52
   2,4-Dihydroxyhept-2-enedioate -> Pyruvate + Succinic semialdehyde  (cytosol)

5. Arbutin 6-phosphate glucohydrolase (AB6PGH), EC 3.2.1.86
   Arbutin 6-phosphate + H2O -> D-Glucose 6-phosphate + Hydroquinone  (cytosol)
   Genes: WP_067393009.1 or WP_067394603.1

6. Phosphoglucomutase (PGMT), EC 5.4.2.5
   D-Glucose 1-phosphate <-> D-Glucose 6-phosphate  (cytosol)
   Genes: WP_067390715.1 or WP_067392357.1 or WP_067394637.1

7. Alpha,alpha-trehalose-phosphate synthase (UDP-forming) (TRE6PS), EC 2.4.1.15
   D-Glucose 6-phosphate + UDPglucose -> H+ + Alpha,alpha'-Trehalose 6-phosphate + UDP  (cytosol)

8. Trehalose-6-phosphate hydrolase (TRE6PH), EC 3.2.1.93
   H2O + Alpha,alpha'-Trehalose 6-phosphate -> D-Glucose 6-phosphate + D-Glucose  (cytosol)
   Genes: WP_067392380.1

9. Xylose isomerase (XYLI2), EC 5.3.1.5
   D-Glucose <-> D-Fructose  (cytosol)
   Genes: WP_067395086.1

10. Hexokinase (D-fructose:ATP) (HEX7), EC 2.7.1.4
   ATP + D-Fructose -> ADP + D-Fructose 6-phosphate + H+  (cytosol)
   Genes: WP_067394665.1

11. D-fructose 6-phosphate phosphatase (F6PP)
   D-Fructose 6-phosphate + H2O -> D-Fructose + Phosphate  (cytosol)
   Genes: WP_067395492.1

12. Mannitol-1-phosphate 5-dehydrogenase (M1PD), EC 1.1.1.17
   D-Mannitol 1-phosphate + NAD+ <-> D-Fructose 6-phosphate + H+ + NADH  (cytosol)
   Genes: WP_067393152.1

13. Mannose-6-phosphate isomerase (MAN6PI), EC 5.3.1.8
   D-Mannose 6-phosphate <-> D-Fructose 6-phosphate  (cytosol)
   Genes: WP_067395390.1

14. Acetyl-CoA:acetoacetyl-CoA transferase (ACACCT), EC 2.8.3.8
   Acetoacetate + Acetyl-CoA -> Acetoacetyl-CoA + Acetate  (cytosol)
   Genes: WP_067390215.1 and WP_067391088.1

15. N-acetylmuramate 6-phosphate hydrolase (ACM6PH), EC 4.2.1.126
   N-acetylmuramate 6-phosphate + H2O -> N-Acetyl-D-glucosamine 6-phosphate + D-Lactate  (cytosol)
   Genes: WP_067390881.1

16. N-acetylglucosamine-6-phosphate deacetylase (AGDC), EC 3.5.1.25
   N-Acetyl-D-glucosamine 6-phosphate + H2O -> Acetate + D-Glucosamine 6-phosphate  (cytosol)
   Genes: WP_067391522.1

17. Glucosamine-6-phosphate deaminase (G6PDA), EC 3.5.99.6
   D-Glucosamine 6-phosphate + H2O -> D-Fructose 6-phosphate + Ammonium  (cytosol)
   Genes: WP_067390886.1 or WP_067393140.1

18. N-acetylmannosamine 6-phosphate epimerase (AMANAPEr), EC 5.1.3.9
   N-Acetyl-D-mannosamine 6-phosphate <-> N-Acetyl-D-glucosamine 6-phosphate  (cytosol)
   Genes: WP_067393815.1

19. N-Acetylneuraminate lyase (ACNML), EC 4.1.3.3
   N-Acetylneuraminate -> N-Acetyl-D-mannosamine + Pyruvate  (cytosol)
   Genes: WP_067393839.1

20. N-acetyl-D-mannosamine kinase (AMANK), EC 2.7.1.60
   N-Acetyl-D-mannosamine + ATP -> N-Acetyl-D-mannosamine 6-phosphate + ADP + H+  (cytosol)
   Genes: WP_067391888.1

21. L-fucose isomerase (ARABDI), EC 5.3.1.3
   D Arabinose <-> D-Ribulose  (cytosol)
   Genes: WP_067394105.1

22. L-arabinose isomerase (ARAI), EC 5.3.1.4
   L-Arabinose <-> L-Ribulose  (cytosol)
   Genes: WP_067393649.1

23. L-ribulokinase (L-ribulose) (RBK_L1), EC 2.7.1.16
   ATP + L-Ribulose -> ADP + H+ + L-Ribulose 5-phosphate  (cytosol)
   Genes: WP_067393654.1 or WP_067393668.1

24. L-ribulose-phosphate 4-epimerase (RBP4E), EC 5.1.3.4
   L-Ribulose 5-phosphate <-> D-Xylulose 5-phosphate  (cytosol)
   Genes: WP_067393651.1

25. Arginine deiminase (ARGDr), EC 3.5.3.6
   L-Arginine + H2O -> L-Citrulline + Ammonium  (cytosol)
   Genes: WP_067390852.1

26. 6-phospho-beta-glucosidase (BGLA1)
   H2O + 6pgg c -> D-Glucose 6-phosphate + D-Glucose  (cytosol)
   Genes: WP_067393009.1 or WP_067394603.1

27. Acetyl-CoA:butyrate-CoA transferase (BUTCT), EC 2.8.3.8
   Acetyl-CoA + Butyrate (n-C4:0) -> Acetate + Butanoyl-CoA  (cytosol)
   Genes: WP_067390215.1 and WP_067391088.1

28. 3,5-cyclic-nucleotide phosphodiesterase (CDGUNPD)
   H2O + Cyclic diguanosine monophosphate -> H+ + 5-Phosphoguanylyl(3->5)guanosine  (cytosol)
   Genes: WP_067391143.1 or WP_067392675.1 or WP_067393868.1

29. Cytidine hydrolase (CYTDH), EC 3.2.2.8
   Cytidine + H2O -> Cytosine + D-Ribose  (cytosol)
   Genes: WP_067395939.1

30. Ribokinase (RBK), EC 2.7.1.15
   ATP + D-Ribose -> ADP + H+ + Alpha-D-Ribose 5-phosphate  (cytosol)
   Genes: WP_067395937.1 or WP_067395954.1

31. Phosphopentomutase (PPM), EC 5.4.2, 5.4.2.2, 5.4.2.7
   Alpha-D-Ribose 1-phosphate <-> Alpha-D-Ribose 5-phosphate  (cytosol)
   Genes: WP_067393972.1

32. Ribose 5-phosphate phosphatase (R5PP)
   H2O + Alpha-D-Ribose 5-phosphate -> Phosphate + D-Ribose  (cytosol)
   Genes: WP_067395492.1

33. Deoxyribokinase (DRBK), EC 2.7.1.15
   ATP + Deoxyribose -> 2-Deoxy-D-ribose 5-phosphate + ADP + H+  (cytosol)
   Genes: WP_067395937.1 or WP_067395954.1

34. Deoxyribose-phosphate aldolase (DRPA), EC 4.1.2.4
   2-Deoxy-D-ribose 5-phosphate -> Acetaldehyde + Glyceraldehyde 3-phosphate  (cytosol)
   Genes: WP_067393956.1

35. Tagatose-bisphosphate aldolase (TGBPA), EC 4.1.2.40
   D-Tagatose 1,6-biphosphate <-> Dihydroxyacetone phosphate + Glyceraldehyde 3-phosphate  (cytosol)
   Genes: WP_010746319.1

36. Glycerol-3-phosphate dehydrogenase (NADP) (G3PD2), EC 1.1.1.94
   Glycerol 3-phosphate + NADP+ <-> Dihydroxyacetone phosphate + H+ + NADPH  (cytosol)
   Genes: WP_067391883.1

37. Phosphopentomutase 2 (deoxyribose) (PPM2), EC 5.4.2.7
   2-Deoxy-D-ribose 1-phosphate <-> 2-Deoxy-D-ribose 5-phosphate  (cytosol)
   Genes: WP_067393972.1

38. Fructose-1-phosphate kinase (FRUK), EC 2.7.1.56
   ATP + D-Fructose 1-phosphate -> ADP + D-Fructose 1,6-bisphosphate + H+  (cytosol)
   Genes: WP_067390643.1

39. A-galactosidase (melibiose) (GALS3), EC 3.2.1.22
   H2O + Melibiose -> D-Galactose + D-Glucose  (cytosol)
   Genes: WP_067391258.1 or WP_067392668.1 or WP_067396003.1

40. Galactokinase (GALKr), EC 2.7.1.6
   ATP + D-Galactose <-> ADP + Alpha-D-Galactose 1-phosphate + H+  (cytosol)
   Genes: WP_067390089.1

41. UDPglucose--hexose-1-phosphate uridylyltransferase (UGLT), EC 2.7.7.12
   Alpha-D-Galactose 1-phosphate + UDPglucose <-> D-Glucose 1-phosphate + UDPgalactose  (cytosol)

42. UDPglucose 4-epimerase (UDPG4E), EC 5.1.3.2
   UDPglucose <-> UDPgalactose  (cytosol)
   Genes: WP_067390086.1 or WP_067394523.1 or WP_067394970.1

43. Glucuronate isomerase (D-glucuronate) (GUI1), EC 5.3.1.12
   D-Glucuronate <-> D-Fructuronate  (cytosol)

44. Mannonate oxidoreductase (MANAO), EC 1.1.1.57
   D-Mannonate + NAD+ <-> D-Fructuronate + H+ + NADH  (cytosol)

45. Hydroxypyruvate reductase (NADH) (HPYRRx), EC 1.1.1.81
   H+ + Hydroxypyruvate + NADH -> (R)-Glycerate + NAD+  (cytosol)
   Genes: WP_067392512.1 or WP_067394124.1 or WP_067395428.1 or WP_067396124.1

46. Hydroxypyruvate reductase (NADPH) (HPYRRy), EC 1.1.1.81
   H+ + Hydroxypyruvate + NADPH -> (R)-Glycerate + NADP+  (cytosol)
   Genes: WP_067396124.1

47. Acetyl-CoA:hexanoate-CoA transferase (HXCT), EC 2.8.3.8
   Acetyl-CoA + Hexanoate (n-C6:0) -> Acetate + Hexanoyl-CoA (n-C6:0CoA)  (cytosol)
   Genes: WP_067390215.1 and WP_067391088.1

48. Ketoinositol reductase (INOSR)
   Myo-Inositol + NADP+ <-> H+ + NADPH + 2-Inosose  (cytosol)
   Genes: WP_067392244.1 or WP_067392531.1

49. B-galactosidase (LACZ), EC 3.2.1.23
   H2O + Lactose -> D-Galactose + D-Glucose  (cytosol)
   Genes: WP_067390109.1 or WP_067391796.1 or WP_067392697.1

50. B-galactosidase (LACZpp), EC 3.2.1.23
   H2O + Lactose -> D-Galactose + D-Glucose  (periplasm)
   Genes: WP_067391796.1 or WP_067393006.1

51. Maltodextrin glucosidase (maltoheptaose) (MLTG5), EC 3.2.1.20
   H2O + Maltoheptaose -> D-Glucose + Maltohexaose  (cytosol)
   Genes: WP_067391258.1 or WP_067392380.1 or WP_067392668.1

52. Maltodextrin glucosidase (maltohexaose) (MLTG4), EC 3.2.1.20
   H2O + Maltohexaose -> D-Glucose + Maltopentaose  (cytosol)
   Genes: WP_067391258.1 or WP_067392380.1 or WP_067392668.1

53. Maltodextrin glucosidase (maltopentaose) (MLTG3), EC 3.2.1.74
   H2O + Maltopentaose -> D-Glucose + Maltotetraose  (cytosol)
   Genes: WP_067391258.1 or WP_067392380.1 or WP_067392668.1

54. Maltodextrin glucosidase (maltotetraose) (MLTG2)
   H2O + Maltotetraose -> D-Glucose + Maltotriose  (cytosol)
   Genes: WP_067391258.1 or WP_067392380.1 or WP_067392383.1 or WP_067392668.1

55. Maltodextrin glucosidase (maltotriose) (MLTG1), EC 3.2.1.20
   H2O + Maltotriose -> D-Glucose + Maltose  (cytosol)
   Genes: WP_067391258.1 or WP_067392380.1 or WP_067392383.1 or WP_067392668.1

56. D-mannonate hydrolyase (MNNH), EC 4.2.1.8
   D-Mannonate -> 2-Dehydro-3-deoxy-D-gluconate + H2O  (cytosol)
   Genes: WP_067395407.1

57. 2-dehydro-3-deoxygluconokinase (DDGLK), EC 2.7.1.45
   2-Dehydro-3-deoxy-D-gluconate + ATP -> 2-Dehydro-3-deoxy-D-gluconate 6-phosphate + ADP + H+  (cytosol)
   Genes: WP_067389579.1 or WP_067390281.1

58. Phosphofructokinase (PFK_2), EC 2.7.1.56
   ATP + D-Tagatose 6-phosphate -> ADP + H+ + D-Tagatose 1,6-biphosphate  (cytosol)
   Genes: WP_067390004.1 or WP_067396355.1

59. Phosphoglycolate phosphatase (PGLYCP), EC 3.1.3.18
   2-Phosphoglycolate + H2O -> Glycolate + Phosphate  (cytosol)
   Genes: WP_067392357.1 or WP_067392421.1 or WP_067393384.1 or WP_067395037.1

60. Phosphomannomutase (PMANM), EC 5.4.2.8
   D-Mannose 1-phosphate <-> D-Mannose 6-phosphate  (cytosol)
   Genes: WP_067391843.1

61. Mannose 6-phosphate phosphatase (MN6PP)
   H2O + D-Mannose 6-phosphate -> D-Mannose + Phosphate  (cytosol)
   Genes: WP_067395262.1 or WP_067395492.1

62. Hexokinase (D-mannose:ATP) (HEX4), EC 2.7.1.7
   ATP + D-Mannose -> ADP + H+ + D-Mannose 6-phosphate  (cytosol)

63. Sucrose hydrolyzing enzyme (SUCR), EC 3.2.1.48
   H2O + Sucrose -> D-Fructose + D-Glucose  (cytosol)
   Genes: WP_067392380.1

64. Uridine hydrolase (URIH), EC 3.2.2.3
   H2O + Uridine -> D-Ribose + Uracil  (cytosol)
   Genes: WP_067395939.1

65. 4-methyl-2-oxopentaoate dehydrogenase (ferredoxin) (VOR1b)
   4-Methyl-2-oxopentanoate + CoA + Ferredoxin (oxidized form 4:2) <-> CO2 + H+ + Isovaleryl-CoA + Ferredoxin (reduced form 4:2)  (cytosol)

66. 3-methyl-2-oxobutanoate dehydrogenase (ferredoxin) (VOR2b)
   3-Methyl-2-oxobutanoate + CoA + Ferredoxin (oxidized form 4:2) <-> CO2 + H+ + Isobutyryl-CoA + Ferredoxin (reduced form 4:2)  (cytosol)

67. 3-methyl-2-oxopentanoate dehydrogenase (ferredoxin) (VOR3b)
   (S)-3-Methyl-2-oxopentanoate + CoA + Ferredoxin (oxidized form 4:2) <-> CO2 + H+ + 2-Methylbutanoyl-CoA + Ferredoxin (reduced form 4:2)  (cytosol)

68. 3-oxoacid CoA-transferase (Succinyl-CoA: 3-methylbutanoate) (OCOAT2r)
   Succinyl-CoA + 3-Methylbutanoic acid <-> Succinate + Isovaleryl-CoA  (cytosol)
   Genes: WP_067389760.1

69. Propanoyl-CoA: succinate CoA-transferase (PPCSCT), EC 2.8.3.1
   Propanoyl-CoA + Succinate -> Propionate (n-C3:0) + Succinyl-CoA  (cytosol)
   Genes: WP_067389760.1

70. Acetate-CoA ligase (ADP-forming) (ACCOAL), EC 6.2.1.13
   ATP + CoA + Propionate (n-C3:0) -> ADP + Phosphate + Propanoyl-CoA  (cytosol)

71. Phosphate acetyltransferase (PTA2), EC 2.3.1.8
   Phosphate + Propanoyl-CoA -> CoA + Propanoyl phosphate  (cytosol)
   Genes: WP_067395613.1

72. Propionate kinase (PPAKr), EC 2.7.2.15
   ADP + Propanoyl phosphate <-> ATP + Propionate (n-C3:0)  (cytosol)
   Genes: WP_067394067.1

73. Xylose isomerase (XYLI1), EC 5.3.1.5
   D-Xylose <-> D-Xylulose  (cytosol)
   Genes: WP_067395086.1

74. Xylulokinase (XYLK), EC 2.7.1.17
   ATP + D-Xylulose -> ADP + H+ + D-Xylulose 5-phosphate  (cytosol)
   Genes: WP_067393668.1 or WP_067395083.1

75. L-xylulokinase (XYLK2), EC 2.7.1.53
   ATP + L-Xylulose -> ADP + H+ + L-Xylulose 5-phosphate  (cytosol)

76. L-xylulose 5-phosphate 3-epimerase (X5PL3E), EC 5.1.3.22
   L-Xylulose 5-phosphate -> L-Ribulose 5-phosphate  (cytosol)
   Genes: WP_067392535.1 or WP_067393651.1

77. Glycerol-3-phosphatase (G3PT), EC 3.1.3.21
   Glycerol 3-phosphate + H2O -> Glycerol + Phosphate  (cytosol)
   Genes: WP_067395492.1

78. Glycerol dehydrogenase (GLYCDx), EC 1.1.1.6
   Glycerol + NAD+ -> Dihydroxyacetone + H+ + NADH  (cytosol)
   Genes: WP_067391525.1 or WP_067393749.1 or WP_067395425.1

79. Glycerol kinase (GLYK), EC 2.7.1.30
   ATP + Glycerol -> ADP + Glycerol 3-phosphate + H+  (cytosol)
   Genes: WP_067394417.1